Purine biosynthesis in Gluconacetobacter diazotrophicus PA1 5 ATCC 49037

Genome GCF_000021325.1 (Alphaproteobacteria); 17 of 20 orthologous groups present.

- PurF, Glutamine phosphoribosylpyrophosphate amidotransferase (COG0034; EC 2.4.2.14): GDIA_RS14435 (WP_173363425.1, 486 aa)
  5-phospho-beta-D-ribosylamine + L-glutamate + diphosphate = 5-phospho-alpha-D-ribose 1-diphosphate + L-glutamine + H2O
- PurD, Phosphoribosylamine-glycine ligase (COG0151; EC 6.3.4.13): GDIA_RS14360 (WP_012554628.1, 426 aa)
  5-phospho-beta-D-ribosylamine + glycine + ATP = N(1)-(5-phospho-beta-D-ribosyl)glycinamide + ADP + phosphate + H(+)
- PurN, Folate-dependent phosphoribosylglycinamide formyltransferase (COG0299; EC 2.1.2.2): GDIA_RS01215 (WP_231854319.1, 189 aa)
  N(1)-(5-phospho-beta-D-ribosyl)glycinamide + (6R)-10-formyltetrahydrofolate = N(2)-formyl-N(1)-(5-phospho-beta-D-ribosyl)glycinamide + (6S)-5,6,7,8-tetrahydrofolate + H(+)
- PurU, Formyltetrahydrofolate hydrolase (COG0788; EC 3.5.1.10): GDIA_RS09490 (WP_012554024.1, 291 aa)
  (6R)-10-formyltetrahydrofolate + H2O = (6S)-5,6,7,8-tetrahydrofolate + formate + H(+)
- PurL1, Phosphoribosylformylglycinamidine (FGAM) synthase, synthetase domain (COG0046; EC 6.3.5.3): GDIA_RS00950 (WP_012552997.1, 737 aa)
  N(2)-formyl-N(1)-(5-phospho-beta-D-ribosyl)glycinamide + L-glutamine + ATP + H2O = 2-formamido-N(1)-(5-O-phospho-beta-D-ribosyl)acetamidine + L-glutamate + ADP + phosphate + H(+)
- PurL2, Phosphoribosylformylglycinamidine (FGAM) synthase, glutamine amidotransferase domain (COG0047; EC 6.3.5.3): GDIA_RS00945 (WP_012552996.1, 233 aa)
  N(2)-formyl-N(1)-(5-phospho-beta-D-ribosyl)glycinamide + L-glutamine + ATP + H2O = 2-formamido-N(1)-(5-O-phospho-beta-D-ribosyl)acetamidine + L-glutamate + ADP + phosphate + H(+)
- PurS, Phosphoribosylformylglycinamidine (FGAM) synthase, PurS subunit (COG1828; EC 6.3.5.3): GDIA_RS00935 (WP_012225612.1, 80 aa)
  N(2)-formyl-N(1)-(5-phospho-beta-D-ribosyl)glycinamide + L-glutamine + ATP + H2O = 2-formamido-N(1)-(5-O-phospho-beta-D-ribosyl)acetamidine + L-glutamate + ADP + phosphate + H(+)
- PurM, Phosphoribosylaminoimidazole (AIR) synthetase (COG0150; EC 6.3.3.1): GDIA_RS01210 (WP_012553027.1, 363 aa)
  2-formamido-N(1)-(5-O-phospho-beta-D-ribosyl)acetamidine + ATP = 5-amino-1-(5-phospho-beta-D-ribosyl)imidazole + ADP + phosphate + H(+)
- PurK, Phosphoribosylaminoimidazole carboxylase (NCAIR synthetase) (COG0026; EC 6.3.4.18): GDIA_RS17655 (WP_012225199.1, 382 aa)
  5-amino-1-(5-phospho-beta-D-ribosyl)imidazole + hydrogencarbonate + ATP = 5-carboxyamino-1-(5-phospho-D-ribosyl)imidazole + ADP + phosphate + 2 H(+)
- PurE, Phosphoribosylcarboxyaminoimidazole (NCAIR) mutase (COG0041; EC 5.4.99.18): GDIA_RS17660 (WP_012225200.1, 161 aa)
  5-carboxyamino-1-(5-phospho-D-ribosyl)imidazole + H(+) = 5-amino-1-(5-phospho-D-ribosyl)imidazole-4-carboxylate
- PurC, Phosphoribosylaminoimidazole-succinocarboxamide (SAICAR) synthase (COG0152; EC 6.3.2.6): GDIA_RS00930 (WP_012225610.1, 254 aa)
  5-amino-1-(5-phospho-D-ribosyl)imidazole-4-carboxylate + L-aspartate + ATP = (2S)-2-[5-amino-1-(5-phospho-beta-D-ribosyl)imidazole-4-carboxamido]succinate + ADP + phosphate + 2 H(+)
- PurB, Adenylosuccinate lyase (COG0015; EC 4.3.2.2): GDIA_RS00920 (WP_012552993.1, 451 aa), GDIA_RS13790 (WP_012228320.1, 473 aa)
  (1) N(6)-(1,2-dicarboxyethyl)-AMP = fumarate + AMP. (2) (2S)-2-[5-amino-1-(5-phospho-beta-D-ribosyl)imidazole-4-carboxamido]succinate = 5-amino-1-(5-phospho-beta-D-ribosyl)imidazole-4-carboxamide + fumarate
- PurH, Phosphoribosylaminoimidazolecarboxamide formyltransferase (AICAR transformylase) (COG0138; EC 2.1.2.3): GDIA_RS09550 (WP_012224290.1, 525 aa)
  (6R)-10-formyltetrahydrofolate + 5-amino-1-(5-phospho-beta-D-ribosyl)imidazole-4-carboxamide = 5-formamido-1-(5-phospho-D-ribosyl)imidazole-4-carboxamide + (6S)-5,6,7,8-tetrahydrofolate
- PurA, Adenylosuccinate synthase (COG0104; EC 6.3.4.4): GDIA_RS02395 (WP_012226126.1, 429 aa)
  IMP + L-aspartate + GTP = N(6)-(1,2-dicarboxyethyl)-AMP + GDP + phosphate + 2 H(+)
- GuaB, IMP dehydrogenase/GMP reductase (COG0516; EC 1.1.1.205): GDIA_RS00210 (WP_012225362.1, 500 aa)
  IMP + NAD(+) + H2O = XMP + NADH + H(+)
- GuaA1, GMP synthase, glutamine amidotransferase domain (COG0518; EC 6.3.5.2): GDIA_RS16115 (WP_012554821.1, 541 aa)
  XMP + L-glutamine + ATP + H2O = GMP + L-glutamate + AMP + diphosphate + 2 H(+)
- GuaA2, GMP synthase, PP-ATPase domain/subunit (COG0519; EC 6.3.5.2): GDIA_RS16115 (WP_012554821.1, 541 aa)
  XMP + L-glutamine + ATP + H2O = GMP + L-glutamate + AMP + diphosphate + 2 H(+)
Not found in this genome: PurT (COG0027), PurP (COG1759), PurO (COG3363)
